A KEGG organism pathway
Organism: Lacticaseibacillus rhamnosus GG (Prokaryotes > Bacteria > Bacilli > Lacticaseibacillus)
Projected from a reference pathway through KEGG orthologs, so not all of it need apply to this organism.

Reactions
  L-Aspartate => 4-Phospho-L-aspartate. ATP + L-Aspartate <=> ADP + 4-Phospho-L-aspartate (R00480, EC 2.7.2.4). Catalysed by aspartate kinase: LRHM_0113, LRHM_2073.
  Pyruvate + L-Aspartate 4-semialdehyde => (2S,4S)-4-Hydroxy-2,3,4,5-tetrahydrodipicolinate. L-Aspartate 4-semialdehyde + Pyruvate <=> (2S,4S)-4-Hydroxy-2,3,4,5-tetrahydrodipicolinate + H2O (R10147, EC 4.3.3.7). Catalysed by 4-hydroxy-tetrahydrodipicolinate synthase: LRHM_0109.
  (2S,4S)-4-Hydroxy-2,3,4,5-tetrahydrodipicolinate => 2,3,4,5-Tetrahydrodipicolinate. 2,3,4,5-Tetrahydrodipicolinate + NAD+ + H2O <=> (2S,4S)-4-Hydroxy-2,3,4,5-tetrahydrodipicolinate + NADH + H+ (R04198, EC 1.17.1.8). Catalysed by 4-hydroxy-tetrahydrodipicolinate reductase: LRHM_0108.
  (2S,4S)-4-Hydroxy-2,3,4,5-tetrahydrodipicolinate => 2,3,4,5-Tetrahydrodipicolinate. 2,3,4,5-Tetrahydrodipicolinate + NADP+ + H2O <=> (2S,4S)-4-Hydroxy-2,3,4,5-tetrahydrodipicolinate + NADPH + H+ (R04199, EC 1.17.1.8). Catalysed by 4-hydroxy-tetrahydrodipicolinate reductase: LRHM_0108.

Other genes on the map
  LRHM_0115: aspartate-semialdehyde dehydrogenase [K00133; EC 1.2.1.11]

This pathway is Monobactam biosynthesis - Lacticaseibacillus rhamnosus GG.
KEGG pathway lrg00261
Class: Metabolism > Biosynthesis of other secondary metabolites
